MapMan bin: micro RNA, natural antisense etc
Species: Eucalyptus grandis
Database: MapMan bin assignment (MapMan 3, Phytozome 201)
Identifier: 32

Genes assigned to this bin (1):
- LOC104448338 (FHA domain-containing protein DDL)
